# Sobic.001G261501 targets

Organism: Sorghum bicolor
Source: PlantRegMap
Method: promoter motif matches that lie in conserved elements or pass the FunTFBS conservation filter

Targets with a functional binding site (FunTFBS) (30):
Sobic.001G050800, Sobic.001G089500, Sobic.001G261476, Sobic.001G417700, Sobic.001G417800, Sobic.001G439400, Sobic.001G461000, Sobic.001G474900, Sobic.002G395801, Sobic.002G405700, Sobic.003G149400, Sobic.003G233300, Sobic.003G268800, Sobic.003G295900, Sobic.003G392275, Sobic.003G432700, Sobic.004G058800, Sobic.004G186300, Sobic.004G339300, Sobic.005G098200, Sobic.005G165100, Sobic.006G157200, Sobic.006G207900, Sobic.006G276200, Sobic.008G025000,
Sobic.008G062700, Sobic.008G133500, Sobic.008G163400, Sobic.009G212500, Sobic.010G105800

Targets with a motif in a conserved element (398):
Sobic.001G004400, Sobic.001G013500, Sobic.001G022000, Sobic.001G024000, Sobic.001G030100, Sobic.001G031600, Sobic.001G031900, Sobic.001G035100, Sobic.001G047800, Sobic.001G061500, Sobic.001G070500, Sobic.001G080100, Sobic.001G083450, Sobic.001G093732, Sobic.001G105200, Sobic.001G106800, Sobic.001G107600, Sobic.001G111500, Sobic.001G117900, Sobic.001G118600, Sobic.001G122500, Sobic.001G122832, Sobic.001G131100, Sobic.001G132100, Sobic.001G135100,
Sobic.001G141600, Sobic.001G155300, Sobic.001G162500, Sobic.001G177000, Sobic.001G200700, Sobic.001G201200, Sobic.001G206600, Sobic.001G230500, Sobic.001G236300, Sobic.001G238900, Sobic.001G261424, Sobic.001G268100, Sobic.001G295100, Sobic.001G309300, Sobic.001G309400, Sobic.001G322300, Sobic.001G322400, Sobic.001G322832, Sobic.001G329300, Sobic.001G333000, Sobic.001G344000, Sobic.001G345300, Sobic.001G350501, Sobic.001G350900, Sobic.001G352900,
Sobic.001G353501, Sobic.001G361000, Sobic.001G362400, Sobic.001G377000, Sobic.001G388800, Sobic.001G389000, Sobic.001G394400, Sobic.001G407600, Sobic.001G410200, Sobic.001G413000, Sobic.001G415000, Sobic.001G419200, Sobic.001G428000, Sobic.001G433900, Sobic.001G434650, Sobic.001G440200, Sobic.001G440600, Sobic.001G443850, Sobic.001G457933, Sobic.001G463650, Sobic.001G465500, Sobic.001G482100, Sobic.001G491200, Sobic.001G494200, Sobic.001G496400,
Sobic.001G502400, Sobic.001G512400, Sobic.001G522100, Sobic.001G524900, Sobic.001G528800, Sobic.001G538500, Sobic.001G541700, Sobic.002G010600, Sobic.002G018700, Sobic.002G060450, Sobic.002G060700, Sobic.002G081300, Sobic.002G171300, Sobic.002G171400, Sobic.002G187700, Sobic.002G192000, Sobic.002G231000, Sobic.002G235800, Sobic.002G237400, Sobic.002G243000, Sobic.002G245800, Sobic.002G258000, Sobic.002G263600, Sobic.002G294600, Sobic.002G294700,
Sobic.002G296300, Sobic.002G296400, Sobic.002G312800, Sobic.002G329800, Sobic.002G329900, Sobic.002G330300, Sobic.002G340100, Sobic.002G347500, Sobic.002G354900, Sobic.002G356200, Sobic.002G363901, Sobic.002G385100, Sobic.002G385200, Sobic.002G396200, Sobic.002G401400, Sobic.002G409900, Sobic.002G419700, Sobic.002G420600, Sobic.003G005266, Sobic.003G005332, Sobic.003G006400, Sobic.003G012800, Sobic.003G017700, Sobic.003G021500, Sobic.003G023400,
Sobic.003G023500, Sobic.003G026900, Sobic.003G027800, Sobic.003G028000, Sobic.003G033000, Sobic.003G035700, Sobic.003G041900, Sobic.003G043900, Sobic.003G049100, Sobic.003G049500, Sobic.003G049600, Sobic.003G052400, Sobic.003G053900, Sobic.003G055000, Sobic.003G058500, Sobic.003G068000, Sobic.003G083100, Sobic.003G095750, Sobic.003G102200, Sobic.003G104200, Sobic.003G107500, Sobic.003G113300, Sobic.003G115266, Sobic.003G115332, Sobic.003G119800,
Sobic.003G130100, Sobic.003G132400, Sobic.003G138000, Sobic.003G143300, Sobic.003G155900, Sobic.003G175100, Sobic.003G185200, Sobic.003G186500, Sobic.003G190000, Sobic.003G198900, Sobic.003G208800, Sobic.003G214900, Sobic.003G218600, Sobic.003G239300, Sobic.003G241050, Sobic.003G241800, Sobic.003G247200, Sobic.003G253500, Sobic.003G253700, Sobic.003G267000, Sobic.003G271201, Sobic.003G277300, Sobic.003G277400, Sobic.003G282000, Sobic.003G284200,
Sobic.003G284900, Sobic.003G295800, Sobic.003G296250, Sobic.003G301200, Sobic.003G303800, Sobic.003G314500, Sobic.003G316500, Sobic.003G330200, Sobic.003G335300, Sobic.003G336300, Sobic.003G336550, Sobic.003G336700, Sobic.003G337300, Sobic.003G343600, Sobic.003G345000, Sobic.003G349700, Sobic.003G350800, Sobic.003G356000, Sobic.003G361150, Sobic.003G368300, Sobic.003G368700, Sobic.003G372950, Sobic.003G373300, Sobic.003G376800, Sobic.003G379800,
Sobic.003G402200, Sobic.003G406500, Sobic.003G407700, Sobic.003G421201, Sobic.003G430400, Sobic.003G441301, Sobic.003G441900, Sobic.004G015700, Sobic.004G024100, Sobic.004G025900, Sobic.004G031900, Sobic.004G069500, Sobic.004G075700, Sobic.004G079000, Sobic.004G088900, Sobic.004G099000, Sobic.004G162500, Sobic.004G162600, Sobic.004G176400, Sobic.004G176500, Sobic.004G186800, Sobic.004G211501, Sobic.004G212250, Sobic.004G224350, Sobic.004G242300,
Sobic.004G242700, Sobic.004G247700, Sobic.004G248300, Sobic.004G253601, Sobic.004G260300, Sobic.004G263300, Sobic.004G263500, Sobic.004G267300, Sobic.004G270350, Sobic.004G273300, Sobic.004G279100, Sobic.004G279150, Sobic.004G283000, Sobic.004G300900, Sobic.004G305900, Sobic.004G317900, Sobic.004G321800, Sobic.004G328800, Sobic.004G335800, Sobic.005G018050, Sobic.005G020900, Sobic.005G036300, Sobic.005G041300, Sobic.005G111400, Sobic.005G114500,
Sobic.005G143400, Sobic.006G008800, Sobic.006G013600, Sobic.006G032300, Sobic.006G038400, Sobic.006G042900, Sobic.006G079300, Sobic.006G084201, Sobic.006G086800, Sobic.006G086900, Sobic.006G094400, Sobic.006G098100, Sobic.006G099700, Sobic.006G100400, Sobic.006G112300, Sobic.006G119200, Sobic.006G120200, Sobic.006G135800, Sobic.006G140900, Sobic.006G149650, Sobic.006G151800, Sobic.006G156000, Sobic.006G158200, Sobic.006G158266, Sobic.006G165100,
Sobic.006G169500, Sobic.006G171700, Sobic.006G182500, Sobic.006G188700, Sobic.006G190400, Sobic.006G191800, Sobic.006G195900, Sobic.006G196200, Sobic.006G199700, Sobic.006G201000, Sobic.006G204900, Sobic.006G212000, Sobic.006G212100, Sobic.006G218600, Sobic.006G235801, Sobic.006G238600, Sobic.006G243500, Sobic.006G253801, Sobic.006G263200, Sobic.006G263600, Sobic.006G265700, Sobic.006G274300, Sobic.006G274400, Sobic.006G274800, Sobic.007G018200,
Sobic.007G026100, Sobic.007G051000, Sobic.007G051800, Sobic.007G051900, Sobic.007G077900, Sobic.007G107900, Sobic.007G107950, Sobic.007G111200, Sobic.007G114500, Sobic.007G119500, Sobic.007G123900, Sobic.007G140700, Sobic.007G152701, Sobic.007G153800, Sobic.007G182500, Sobic.007G190466, Sobic.007G192100, Sobic.007G204300, Sobic.007G207600, Sobic.007G223801, Sobic.008G006100, Sobic.008G008601, Sobic.008G035300, Sobic.008G039700, Sobic.008G042800,
Sobic.008G054600, Sobic.008G058300, Sobic.008G083200, Sobic.008G098032, Sobic.008G098098, Sobic.008G103300, Sobic.008G116600, Sobic.008G130900, Sobic.008G131000, Sobic.008G132900, Sobic.008G135701, Sobic.008G138100, Sobic.008G169400, Sobic.008G173400, Sobic.008G179000, Sobic.009G000200, Sobic.009G004400, Sobic.009G004500, Sobic.009G023501, Sobic.009G024600, Sobic.009G028901, Sobic.009G052200, Sobic.009G061200, Sobic.009G064000, Sobic.009G066600,
Sobic.009G067200, Sobic.009G104500, Sobic.009G104600, Sobic.009G110300, Sobic.009G120800, Sobic.009G131400, Sobic.009G133500, Sobic.009G135000, Sobic.009G135900, Sobic.009G137100, Sobic.009G138200, Sobic.009G140800, Sobic.009G161401, Sobic.009G161800, Sobic.009G162000, Sobic.009G169400, Sobic.009G173800, Sobic.009G179300, Sobic.009G180500, Sobic.009G182000, Sobic.009G187300, Sobic.009G187400, Sobic.009G190500, Sobic.009G208400, Sobic.009G211100,
Sobic.009G228600, Sobic.009G229700, Sobic.009G248500, Sobic.010G018800, Sobic.010G041500, Sobic.010G043000, Sobic.010G049700, Sobic.010G063300, Sobic.010G064000, Sobic.010G099300, Sobic.010G103500, Sobic.010G123400, Sobic.010G135200, Sobic.010G178050, Sobic.010G181701, Sobic.010G183100, Sobic.010G183201, Sobic.010G188100, Sobic.010G193900, Sobic.010G234000, Sobic.010G252600, Sobic.010G258100, Sobic.K005101
